(R)-mevalonate biosynthesis in Abrus precatorius

Class: Metabolic intermediate biosynthesis. Proteins placed by automatic annotation (unreviewed entries).

Sub-pathway: (R)-mevalonate from acetyl-CoA
Step 2 of 3: hydroxymethylglutaryl-CoA synthase (EC 2.3.3.10). Genes: LOC113849108 (A0A8B8JT92), LOC113867860 (A0A8B8LS89), LOC113868622 (A0A8B8LV71)
  acetoacetyl-CoA + acetyl-CoA + H2O = (3S)-3-hydroxy-3-methylglutaryl-CoA + CoA + H(+) [RHEA:10188]
Step 3 of 3: hydroxymethylglutaryl-CoA reductase (NADPH) (EC 1.1.1.34). Genes: LOC113846336 (A0A8B8JFY2), LOC113856008 (A0A8B8KI35), LOC113868520 (A0A8B8LUB5)
  (R)-mevalonate + 2 NADP(+) + CoA = (3S)-3-hydroxy-3-methylglutaryl-CoA + 2 NADPH + 2 H(+) [RHEA:15989]
